Protein biosynthesis > translation initiation > Pre-Initiation Complex (PIC) module
Sequoiadendron giganteum, MapMan bin assignment (PLAZA 5.0)

Identifier: 17.4.1
Parent bin: Protein biosynthesis > translation initiation
Child terms with annotated genes: Protein biosynthesis > translation initiation > Pre-Initiation Complex (PIC) module > eIF1 PIC assembly factor activity (6); Protein biosynthesis > translation initiation > Pre-Initiation Complex (PIC) module > eIF2 Met-tRNA binding factor activity (16); Protein biosynthesis > translation initiation > Pre-Initiation Complex (PIC) module > eIF3 mRNA-to-PIC binding complex (20)

Protein biosynthesis > translation initiation > Pre-Initiation Complex (PIC) module > eIF1 PIC assembly factor activity (6):
SEGI_30534, SEGI_21003, SEGI_03369, SEGI_10330, SEGI_05890, SEGI_19874

Protein biosynthesis > translation initiation > Pre-Initiation Complex (PIC) module > eIF2 Met-tRNA binding factor activity (16):
SEGI_02297, SEGI_03238, SEGI_03982, SEGI_04226, SEGI_08545, SEGI_16143, SEGI_16626, SEGI_21043, SEGI_24209, SEGI_24692, SEGI_25059, SEGI_25691, SEGI_30298, SEGI_35396, SEGI_35994, SEGI_36393

Protein biosynthesis > translation initiation > Pre-Initiation Complex (PIC) module > eIF3 mRNA-to-PIC binding complex (20):
SEGI_21861, SEGI_14040, SEGI_23309, SEGI_28709, SEGI_06546, SEGI_28578, SEGI_02227, SEGI_14379, SEGI_36259, SEGI_19103, SEGI_21232, SEGI_26246, SEGI_12975, SEGI_23595, SEGI_26805, SEGI_12156, SEGI_12249, SEGI_33445, SEGI_08931, SEGI_02915
